# Phenylalanine, tyrosine and tryptophan biosynthesis - Candidatus Bipolaricaulis anaerobius
KEGG pathway bana00400
Organism: Candidatus Bipolaricaulis anaerobius (Prokaryotes > Bacteria > Bacteria incertae sedis > Bipolaricaulis)
Derived from the reference map by orthology, which does not show that the pathway is active here.
Class: Metabolism > Amino acid metabolism

Reactions:
  Indoleglycerol phosphate <=> L-Tryptophan. L-Serine + Indoleglycerol phosphate <=> L-Tryptophan + D-Glyceraldehyde 3-phosphate + H2O (R02722, EC 4.2.1.20). Catalysed by tryptophan synthase beta chain: trpB (BARAN1_0146).
  Phenylpyruvate <=> L-Phenylalanine. L-Phenylalanine + 2-Oxoglutarate <=> Phenylpyruvate + L-Glutamate (R00694, EC 2.6.1.1). Catalysed by aspartate aminotransferase: BARAN1_0139.
  3-(4-Hydroxyphenyl)pyruvate <=> L-Tyrosine. L-Tyrosine + 2-Oxoglutarate <=> 3-(4-Hydroxyphenyl)pyruvate + L-Glutamate (R00734, EC 2.6.1.1). Catalysed by aspartate aminotransferase: BARAN1_0139.
  Indoleglycerol phosphate <=> Indole. Indoleglycerol phosphate <=> Indole + D-Glyceraldehyde 3-phosphate (R02340, EC 4.2.1.20). Catalysed by tryptophan synthase beta chain: trpB.
  Indole => L-Tryptophan. L-Serine + Indole <=> L-Tryptophan + H2O (R00674, EC 4.2.1.20). Catalysed by tryptophan synthase beta chain: trpB.
